Organism: Marchantia polymorpha

Inferred computationally, by protein orthology, from the curated rice pathway; names of forms and residue numbers follow that pathway's proteins.

Steps (the source gives no order; links and order are inferred where one step's product is used by another):

Reaction 1: Expression of PhyB under long day photoperiod
Outputs: Mp2g16090
Takes place in: nucleoplasm
Activators (+): Long day Photoperiod
Followed by: step 2

Reaction 2: Expression of Hd1 under long day photoperiod
Outputs: Mp8g13470
Takes place in: nucleoplasm
Negative regulators: Mp2g16090 | HDR1:OSK4 | Mp5g12010 | Hd1:Ghd7
Where:
  HDR1:OSK4 = complex of Ghost homologue of HDR1, Mp3g21150
  Hd1:Ghd7 = complex of Ghost homologue of Ghd7, Mp8g13470
Followed by: step 3

Reaction 3: Formation of OsHAPL1:DTH8:Hd1 regulatory complex
Mp4g13360 + Mp8g13470 + Mp1g16880 → OsHAPL1:DTH8:Hd1
Takes place in: nucleoplasm
Where:
  OsHAPL1:DTH8:Hd1 = complex of Mp4g13360, Mp8g13470, Mp1g16880

Genes (6): Mp1g16880, Mp2g16090, Mp3g21150, Mp4g13360, Mp5g12010, Mp8g13470

These steps make up the pathway: Long day regulated expression of florigens
Plant Reactome R-MPO-8934036; GO: inflorescence development (GO:0010229)

Part of: Inflorescence development